One subsystem of EMBL GEMs Streptomyces pluripotens MUSC 135, a genome-scale metabolic model of Streptomyces pluripotens MUSC 135: 9 reactions and 20 genes.
The model file names no subsystems; reactions are grouped by the subsystem or pathway that their identifiers have in BiGG, VMH, KEGG or MetaCyc, so a group may be only a fragment of its pathway.

- Cys-Gly + H2O -> L-Cysteine + Glycine in the cytosol. Alanyl aminopeptidase (cys-gly) (EC 3.4.13.18), encoded by WP_043406837.1 or WP_043433641.1 or WP_043433670.1 or WP_043435893.1.
- L-Cysteine + H2O -> Hydrogen sulfide + Ammonium + Pyruvate in the cytosol. Cysteine Desulfhydrase (EC 4.4.1.8), encoded by WP_039654081.1.
- O-Acetyl-L-serine + Hydrogen sulfide -> Acetate + L-Cysteine + H+ in the cytosol. Cysteine synthase (EC 2.5.1.65), encoded by WP_039648658.1 or WP_039651913.1 or WP_039657731.1 or WP_052319079.1 or WP_078858682.1 or WP_078858800.1 or WP_078859006.1.
- ATP + GTP + H2O + Sulfate -> Adenosine 5'-phosphosulfate + GDP + Phosphate + Diphosphate in the cytosol. Sulfate adenyltransferase (EC 2.7.7.4), encoded by WP_039656254.1 or (WP_039648473.1 and WP_039648475.1).
- Adenosine 5'-phosphosulfate + ATP -> ADP + H+ + 3'-Phosphoadenylyl sulfate in the cytosol. Adenylyl-sulfate kinase (EC 2.7.1.25), encoded by WP_071659224.1 or (WP_039648473.1 and WP_039648475.1).
- 3'-Phosphoadenylyl sulfate + Reduced thioredoxin -> 2 H+ + Adenosine 3',5'-bisphosphate + Sulfite + Oxidized thioredoxin in the cytosol. Phosphoadenylyl-sulfate reductase (thioredoxin) (EC 1.8.4.8), encoded by WP_039648471.1 or WP_039655585.1 or WP_043432395.1.
- H2O + Adenosine 3',5'-bisphosphate -> AMP + Phosphate in the cytosol. 3',5'-bisphosphate nucleotidase (EC 3.1.3.7), no gene assigned.
- 2 Reduced glutathione + S-Sulfo-L-cysteine -> L-Cysteine + Oxidized glutathione + H+ + Sulfite in the cytosol. S-sulfo-L-cysteine sulfite lyase, no gene assigned.
- Acetyl-CoA + L-Serine <-> O-Acetyl-L-serine + CoA in the cytosol. Serine O-acetyltransferase (EC 2.3.1.30), encoded by WP_039655350.1.

Subsystem: Cysteine Metabolism